7-cyano-7-deazaguanine biosynthesis in Comamonas suwonensis

Class: Purine metabolism. Proteins placed by automatic annotation (unreviewed entries).

Member: 7-cyano-7-deazaguanine synthase (EC 6.3.4.20). Genes: queC (HF327_008075, A0A843BDS8)
  7-carboxy-7-carbaguanine + NH4(+) + 2 ATP = 7-cyano-7-carbaguanine + 2 AMP + 2 diphosphate + 2 H(+) [RHEA:27982]
